# Lipid metabolism > glycerolipid biosynthesis > phosphatidylethanolamine > mitochondrial phosphatidylserine decarboxylation pathway > membrane juxtaposition-dependent route > MICOS complex

Organism: Acer truncatum
Source: MapMan bin assignment (PLAZA 5.0)

Lipid metabolism > glycerolipid biosynthesis > phosphatidylethanolamine > mitochondrial phosphatidylserine decarboxylation pathway > membrane juxtaposition-dependent route > MICOS complex > component Mic60 (1):
Atru.chr4.263

Lipid metabolism > glycerolipid biosynthesis > phosphatidylethanolamine > mitochondrial phosphatidylserine decarboxylation pathway > membrane juxtaposition-dependent route > MICOS complex > component Mic10 (1):
Atru.chr13.2366

Lipid metabolism > glycerolipid biosynthesis > phosphatidylethanolamine > mitochondrial phosphatidylserine decarboxylation pathway > membrane juxtaposition-dependent route > MICOS complex > component DGS1 (1):
Atru.chr3.2833

Identifier: 5.2.4.3.2.1
Parent bin: Lipid metabolism > glycerolipid biosynthesis > phosphatidylethanolamine > mitochondrial phosphatidylserine decarboxylation pathway > membrane juxtaposition-dependent route
Child terms with annotated genes: Lipid metabolism > glycerolipid biosynthesis > phosphatidylethanolamine > mitochondrial phosphatidylserine decarboxylation pathway > membrane juxtaposition-dependent route > MICOS complex > component Mic60 (1); Lipid metabolism > glycerolipid biosynthesis > phosphatidylethanolamine > mitochondrial phosphatidylserine decarboxylation pathway > membrane juxtaposition-dependent route > MICOS complex > component Mic10 (1); Lipid metabolism > glycerolipid biosynthesis > phosphatidylethanolamine > mitochondrial phosphatidylserine decarboxylation pathway > membrane juxtaposition-dependent route > MICOS complex > component DGS1 (1)
